# Porphyrin metabolism - Mesorhizobium opportunistum
KEGG pathway mop00860
Organism: Mesorhizobium opportunistum (Prokaryotes > Bacteria > Alphaproteobacteria > Mesorhizobium)
The steps and any description are KEGG's general ones. This genome's genes are matched to them by orthology.
Class: Metabolism > Metabolism of cofactors and vitamins

Cobalamin biosynthesis, aerobic, uroporphyrinogen III => precorrin 2 => cobyrinate a,c-diamide (module M00925, complete in this genome)
(1) Uroporphyrinogen III => Precorrin 2. 2 S-Adenosyl-L-methionine + Uroporphyrinogen III <=> 2 S-Adenosyl-L-homocysteine + Precorrin 2 (R03194, EC 2.1.1.107). Catalysed by uroporphyrin-III C-methyltransferase / precorrin-2 dehydrogenase / sirohydrochlorin ferrochelatase: Mesop_1768; uroporphyrin-III C-methyltransferase: Mesop_3667.
(2) Precorrin 2 => Precorrin 3A. S-Adenosyl-L-methionine + Precorrin 2 <=> S-Adenosyl-L-homocysteine + Precorrin 3A + H+ (R03948, EC 2.1.1.130). Catalysed by precorrin-2/cobalt-factor-2 C20-methyltransferase: Mesop_3673.
(3) Precorrin 3A => Precorrin 3B. Precorrin 3A + Oxygen + NADH + H+ <=> Precorrin 3B + NAD+ + H2O (R05217, EC 1.14.13.83). Catalysed by precorrin-3B synthase: Mesop_3675.
(4) Precorrin 3B => Precorrin 4. S-Adenosyl-L-methionine + Precorrin 3B <=> S-Adenosyl-L-homocysteine + Precorrin 4 (R05180, EC 2.1.1.131). Catalysed by precorrin-3B C17-methyltransferase / cobalt-factor III methyltransferase: Mesop_3672.
(5) Precorrin 4 => Precorrin 5. S-Adenosyl-L-methionine + Precorrin 4 <=> S-Adenosyl-L-homocysteine + Precorrin 5 (R05181, EC 2.1.1.133). Catalysed by precorrin-4/cobalt-precorrin-4 C11-methyltransferase: Mesop_3668.
(6) Precorrin 5 => Precorrin 6X. Precorrin 6X + Acetate + S-Adenosyl-L-homocysteine <=> Precorrin 5 + S-Adenosyl-L-methionine + H2O (R05219, EC 2.1.1.152). Catalysed by precorrin-6A synthase: Mesop_3612.
(7) Precorrin 6X => Precorrin 6Y. Precorrin 6Y + NADP+ <=> Precorrin 6X + NADPH + H+ (R05150, EC 1.3.1.54). Catalysed by precorrin-6A/cobalt-precorrin-6A reductase: Mesop_3671.
(8) Precorrin 6Y => Precorrin 8X. 2 S-Adenosyl-L-methionine + Precorrin 6Y <=> 2 S-Adenosyl-L-homocysteine + Precorrin 8X + CO2 (R05149, EC 2.1.1.132). Catalysed by precorrin-6B C5,15-methyltransferase / cobalt-precorrin-6B C5,C15-methyltransferase: Mesop_3670.
(9) Precorrin 8X <=> Hydrogenobyrinate (R05177, EC 5.4.99.61). Catalysed by precorrin-8X/cobalt-precorrin-8 methylmutase: Mesop_3674.
(10) Hydrogenobyrinate => Hydrogenobyrinate a,c diamide. Hydrogenobyrinate + 2 L-Glutamine + 2 ATP + 2 H2O <=> Hydrogenobyrinate a,c diamide + 2 Orthophosphate + 2 L-Glutamate + 2 ADP (R05224, EC 6.3.5.9). Catalysed by cobyrinic acid a,c-diamide synthase: Mesop_3666.
(11) Hydrogenobyrinate a,c diamide => Cob(II)yrinate a,c diamide. Hydrogenobyrinate a,c diamide + Cobalt ion + ATP + H2O <=> Cob(II)yrinate a,c diamide + Orthophosphate + ADP + H+ (R05227, EC 6.6.1.2). Catalysed by cobaltochelatase CobN: Mesop_3676; cobaltochelatase CobS: Mesop_1565; cobaltochelatase CobT: Mesop_1566.

Cobalamin biosynthesis, anaerobic, uroporphyrinogen III => sirohydrochlorin => cobyrinate a,c-diamide (module M00924, partly present)
(1) Uroporphyrinogen III => Precorrin 2. Reaction R03194 (Mesop_1768, Mesop_3667), as in step 1 of module M00925.
(2) Precorrin 2 => Sirohydrochlorin. Precorrin 2 + NAD+ <=> Sirohydrochlorin + NADH + H+ (R03947, EC 1.3.1.76). Catalysed by uroporphyrin-III C-methyltransferase / precorrin-2 dehydrogenase / sirohydrochlorin ferrochelatase: Mesop_1768.
(3) Sirohydrochlorin => Cobalt-sirohydrochlorin. Reaction R05807. No gene is listed for this step.
(4) Cobalt-sirohydrochlorin => Cobalt-factor III. Cobalt-sirohydrochlorin + S-Adenosyl-L-methionine <=> Cobalt-factor III + S-Adenosyl-L-homocysteine (R05808, EC 2.1.1.151). Catalysed by precorrin-2/cobalt-factor-2 C20-methyltransferase: Mesop_3673.
(5) Cobalt-factor III => Cobalt-precorrin 4. S-Adenosyl-L-methionine + Cobalt-factor III + Reduced acceptor <=> S-Adenosyl-L-homocysteine + Cobalt-precorrin 4 + Acceptor (R11580, EC 2.1.1.272). Catalysed by precorrin-3B C17-methyltransferase / cobalt-factor III methyltransferase: Mesop_3672.
(6) Cobalt-precorrin 4 => Cobalt-precorrin 5A. Cobalt-precorrin 4 + S-Adenosyl-L-methionine <=> Cobalt-precorrin 5A + S-Adenosyl-L-homocysteine (R05810, EC 2.1.1.271). Catalysed by precorrin-4/cobalt-precorrin-4 C11-methyltransferase: Mesop_3668.
(7) Cobalt-precorrin 5A => Cobalt-precorrin 5B. Cobalt-precorrin 5A + H2O <=> Cobalt-precorrin 5B + Acetaldehyde (R07772, EC 3.7.1.12). Catalysed by cobalt-precorrin 5A hydrolase: Mesop_3669.
(8) Cobalt-precorrin 5B => Cobalt-precorrin 6. Reaction R07773. No gene is listed for this step.
(9) Cobalt-precorrin 6 => Cobalt-dihydro-precorrin 6. Cobalt-precorrin 6 + NADH + H+ <=> Cobalt-dihydro-precorrin 6 + NAD+ (R05812, EC 1.3.1.106). Catalysed by precorrin-6A/cobalt-precorrin-6A reductase: Mesop_3671.
(10) Cobalt-dihydro-precorrin 6 => Cobalt-precorrin 7. Cobalt-dihydro-precorrin 6 + S-Adenosyl-L-methionine <=> Cobalt-precorrin 7 + S-Adenosyl-L-homocysteine + CO2 (R07774, EC 2.1.1.196). Catalysed by precorrin-6B C5,15-methyltransferase / cobalt-precorrin-6B C5,C15-methyltransferase: Mesop_3670.
(11) Cobalt-precorrin 7 => Cobalt-precorrin 8. Cobalt-precorrin 7 + S-Adenosyl-L-methionine <=> Cobalt-precorrin 8 + S-Adenosyl-L-homocysteine (R07775, EC 2.1.1.289). Catalysed by precorrin-6B C5,15-methyltransferase / cobalt-precorrin-6B C5,C15-methyltransferase: Mesop_3670.
(12) Cobalt-precorrin 8 <=> Cobyrinate (R05814, EC 5.4.99.60). Catalysed by precorrin-8X/cobalt-precorrin-8 methylmutase: Mesop_3674.
(13) Cobyrinate => Cob(II)yrinate a,c diamide. Cobyrinate + 2 L-Glutamine + 2 ATP + 2 H2O <=> Cob(II)yrinate a,c diamide + 2 L-Glutamate + 2 ADP + 2 Orthophosphate (R05815, EC 6.3.5.11). Catalysed by cobyrinic acid a,c-diamide synthase: Mesop_3666.

Heme biosynthesis, plants and bacteria, glutamate => heme (module M00121, partly present)
(1) L-Glutamate => L-Glutamyl-tRNA(Glu). tRNA(Glu) + L-Glutamate + ATP <=> L-Glutamyl-tRNA(Glu) + Diphosphate + AMP (R05578, EC 6.1.1.17). Catalysed by glutamyl-tRNA synthetase: Mesop_4130, Mesop_4269.
(2) L-Glutamyl-tRNA(Glu) => (S)-4-Amino-5-oxopentanoate. Reaction R04109. No gene is listed for this step.
(3) (S)-4-Amino-5-oxopentanoate => 5-Aminolevulinate. 5-Aminolevulinate <=> (S)-4-Amino-5-oxopentanoate (R02272, EC 5.4.3.8). Catalysed by glutamate-1-semialdehyde 2,1-aminomutase: Mesop_0341, Mesop_6322.
(4) 5-Aminolevulinate => Porphobilinogen. 2 5-Aminolevulinate <=> Porphobilinogen + 2 H2O (R00036, EC 4.2.1.24). Catalysed by porphobilinogen synthase: Mesop_4941.
(5) Porphobilinogen => Hydroxymethylbilane. 4 Porphobilinogen + H2O <=> Hydroxymethylbilane + 4 Ammonia (R00084, EC 2.5.1.61). Catalysed by hydroxymethylbilane synthase: Mesop_1087.
(6) Hydroxymethylbilane => Uroporphyrinogen III. Hydroxymethylbilane <=> Uroporphyrinogen III + H2O (R03165, EC 4.2.1.75). Catalysed by uroporphyrinogen-III synthase: Mesop_1088.
(7) Uroporphyrinogen III => Coproporphyrinogen III. Uroporphyrinogen III <=> Coproporphyrinogen III + 4 CO2 (R03197, EC 4.1.1.37). Catalysed by uroporphyrinogen decarboxylase: Mesop_0899.
(8) Coproporphyrinogen III => Protoporphyrinogen IX. Coproporphyrinogen III + Oxygen <=> Protoporphyrinogen IX + 2 CO2 + 2 H2O (R03220, EC 1.3.3.3). Catalysed by coproporphyrinogen III oxidase: Mesop_2259. Alternatively: Coproporphyrinogen III + 2 S-Adenosyl-L-methionine <=> Protoporphyrinogen IX + 2 CO2 + 2 L-Methionine + 2 5'-Deoxyadenosine (R06895, EC 1.3.98.3). Catalysed by oxygen-independent coproporphyrinogen III oxidase: Mesop_6093, Mesop_6224, Mesop_6023.
(9) Protoporphyrinogen IX => Protoporphyrin. Protoporphyrinogen IX + 3 Acceptor <=> Protoporphyrin + 3 Reduced acceptor (R12605, EC 1.3.99.-). Catalysed by protoporphyrinogen IX oxidase: Mesop_0900.
(10) Protoporphyrin => Heme. Protoporphyrin + Fe2+ <=> Heme + 2 H+ (R00310, EC 4.98.1.1). Catalysed by protoporphyrin/coproporphyrin ferrochelatase: Mesop_1934.

Cobalamin biosynthesis, cobyrinate a,c-diamide => cobalamin (module M00122, partly present)
(1) Cob(II)yrinate a,c diamide => Adenosyl cobyrinate a,c diamide. 2 ATP + 2 Cob(II)yrinate a,c diamide + [Reduced NADPH---hemoprotein reductase] <=> 2 Triphosphate + 2 Adenosyl cobyrinate a,c diamide + [Oxidized NADPH---hemoprotein reductase] (R12184, EC 2.5.1.17). Catalysed by cob(I)alamin adenosyltransferase: Mesop_1627; cob(I)alamin adenosyltransferase: Mesop_3807.
(2) Adenosyl cobyrinate a,c diamide => Adenosyl cobyrinate hexaamide. Adenosyl cobyrinate a,c diamide + 4 L-Glutamine + 4 ATP + 4 H2O <=> Adenosyl cobyrinate hexaamide + 4 L-Glutamate + 4 Orthophosphate + 4 ADP (R05225, EC 6.3.5.10). Catalysed by adenosylcobyric acid synthase: Mesop_3888.
(3) Adenosyl cobyrinate hexaamide => Adenosyl cobinamide. ATP + Adenosyl cobyrinate hexaamide + (R)-1-Aminopropan-2-ol <=> ADP + Orthophosphate + Adenosyl cobinamide (R07302, EC 6.3.1.10). Catalysed by cobalamin biosynthesis protein CobC: Mesop_3809; adenosylcobinamide-phosphate synthase: Mesop_3808.
(4) Adenosyl cobinamide => Adenosyl cobinamide phosphate. Adenosyl cobinamide + ATP <=> Adenosyl cobinamide phosphate + ADP (R05221, EC 2.7.1.156). Catalysed by adenosylcobinamide kinase / adenosylcobinamide-phosphate guanylyltransferase: Mesop_3806. Alternatively: Adenosyl cobinamide + GTP <=> Adenosyl cobinamide phosphate + GDP (R06558, EC 2.7.1.156). Catalysed by adenosylcobinamide kinase / adenosylcobinamide-phosphate guanylyltransferase: Mesop_3806.
* Alternative to steps 3-4: Adenosyl cobyrinate hexaamide => Adenosyl cobinamide phosphate. Adenosyl cobyrinate hexaamide + D-1-Aminopropan-2-ol O-phosphate + ATP <=> Adenosyl cobinamide phosphate + ADP + Orthophosphate (R06529, EC 6.3.1.10). Catalysed by cobalamin biosynthesis protein CobC: Mesop_3809; adenosylcobinamide-phosphate synthase: Mesop_3808.
(5) Adenosyl cobinamide phosphate => Adenosine-GDP-cobinamide. Adenosyl cobinamide phosphate + GTP <=> Adenosine-GDP-cobinamide + Diphosphate (R05222, EC 2.7.7.62). Catalysed by adenosylcobinamide kinase / adenosylcobinamide-phosphate guanylyltransferase: Mesop_3806.
(6) New starting compound: Dimethylbenzimidazole => N1-(5-Phospho-alpha-D-ribosyl)-5,6-dimethylbenzimidazole. Nicotinate D-ribonucleotide + Dimethylbenzimidazole <=> Nicotinate + N1-(5-Phospho-alpha-D-ribosyl)-5,6-dimethylbenzimidazole + H+ (R04148, EC 2.4.2.21). Catalysed by nicotinate-nucleotide--dimethylbenzimidazole phosphoribosyltransferase: Mesop_3664, Mesop_4446.
(7) N1-(5-Phospho-alpha-D-ribosyl)-5,6-dimethylbenzimidazole => alpha-Ribazole. Reaction R04594. No gene is listed for this step.
(8) Adenosine-GDP-cobinamide + alpha-Ribazole => Cobamide coenzyme. Cobamide coenzyme + GMP <=> Adenosine-GDP-cobinamide + alpha-Ribazole (R05223, EC 2.7.8.26). Catalysed by adenosylcobinamide-GDP ribazoletransferase: Mesop_3665.

Further reactions
* Coproporphyrin III => Fe-coproporphyrin III. Fe-coproporphyrin III + 2 H+ <=> Coproporphyrin III + Fe2+ (R11329, EC 4.99.1.9). Catalysed by protoporphyrin/coproporphyrin ferrochelatase: Mesop_1934.
* Glycine => 5-Aminolevulinate. Succinyl-CoA + Glycine <=> 5-Aminolevulinate + CoA + CO2 (R00830, EC 2.3.1.37). Catalysed by 5-aminolevulinate synthase: Mesop_6605, Mesop_6047.
* Sirohydrochlorin => Siroheme. Siroheme + 2 H+ <=> Fe2+ + Sirohydrochlorin (R02864, EC 4.99.1.4). Catalysed by uroporphyrin-III C-methyltransferase / precorrin-2 dehydrogenase / sirohydrochlorin ferrochelatase: Mesop_1768.
* Cob(II)yrinate a,c diamide => Cob(I)yrinate a,c diamide. 2 Cob(II)yrinate a,c diamide + Reduced FMN <=> 2 Cob(I)yrinate a,c diamide + FMN + 2 H+ (R05218, EC 1.16.8.-). Catalysed by cob(II)yrinic acid a,c-diamide reductase: Mesop_4781.
* Cob(I)yrinate a,c diamide => Adenosyl cobyrinate a,c diamide. Cob(I)yrinate a,c diamide + ATP <=> Adenosyl cobyrinate a,c diamide + Triphosphate (R05220, EC 2.5.1.17). Catalysed by cob(I)alamin adenosyltransferase: Mesop_1627; cob(I)alamin adenosyltransferase: Mesop_3807.
* Uroporphyrinogen I => Coproporphyrinogen I. Uroporphyrinogen I <=> Coproporphyrinogen I + 4 CO2 (R04972, EC 4.1.1.37). Catalysed by uroporphyrinogen decarboxylase: Mesop_0899.
* 13(1)-Oxo-magnesium-protoporphyrin IX 13-monomethyl ester => Divinylprotochlorophyllide. 13(1)-Oxo-magnesium-protoporphyrin IX 13-monomethyl ester + S-Adenosyl-L-methionine <=> Divinylprotochlorophyllide + 5'-Deoxyadenosine + L-Methionine (R06270, EC 1.21.98.3). Catalysed by anaerobic magnesium-protoporphyrin IX monomethyl ester cyclase: Mesop_0630.
* 13(1)-Hydroxy-magnesium-protoporphyrin IX 13-monomethyl ester => 13(1)-Oxo-magnesium-protoporphyrin IX 13-monomethyl ester. 13(1)-Hydroxy-magnesium-protoporphyrin IX 13-monomethyl ester + S-Adenosyl-L-methionine <=> 13(1)-Oxo-magnesium-protoporphyrin IX 13-monomethyl ester + 5'-Deoxyadenosine + L-Methionine (R06269, EC 1.21.98.3). Catalysed by anaerobic magnesium-protoporphyrin IX monomethyl ester cyclase: Mesop_0630.
* Magnesium protoporphyrin monomethyl ester => 13(1)-Hydroxy-magnesium-protoporphyrin IX 13-monomethyl ester. Magnesium protoporphyrin monomethyl ester + S-Adenosyl-L-methionine + H2O <=> 13(1)-Hydroxy-magnesium-protoporphyrin IX 13-monomethyl ester + 5'-Deoxyadenosine + L-Methionine (R06268, EC 1.21.98.3). Catalysed by anaerobic magnesium-protoporphyrin IX monomethyl ester cyclase: Mesop_0630.
* Fe2+ => Fe3+. Oxygen + 4 Fe2+ + 4 H+ <=> 4 Fe3+ + 2 H2O (R00078, EC 1.16.3.1). Catalysed by bacterioferritin: Mesop_0040.
* Heme => Heme O. Heme + H2O + trans,trans-Farnesyl diphosphate <=> Heme O + Diphosphate (R07411, EC 2.5.1.141). Catalysed by heme o synthase: Mesop_5610.
* Heme O => Heme A. Heme O + H2O + 2 Acceptor <=> Heme A + 2 Reduced acceptor (R07412, EC 1.17.99.9). Catalysed by heme a synthase: Mesop_4891.
* Heme => Biliverdin-IX-delta + Fe2+. Heme + 3 Reduced acceptor + 3 Oxygen <=> Biliverdin-IX-delta + CO + Fe2+ + 3 Acceptor + 3 H2O (R11816, EC 1.14.99.58). Catalysed by heme oxygenase (biliverdin-IX-beta and delta-forming): Mesop_2190.
* Heme => Biliverdin-IX-beta + Fe2+. Heme + 3 Reduced acceptor + 3 Oxygen <=> Biliverdin-IX-beta + CO + Fe2+ + 3 Acceptor + 3 H2O (R11817, EC 1.14.99.58). Catalysed by heme oxygenase (biliverdin-IX-beta and delta-forming): Mesop_2190.
* Cob(I)alamin => Cobamide coenzyme. ATP + Cob(I)alamin <=> Triphosphate + Cobamide coenzyme (R01492, EC 2.5.1.17). Catalysed by cob(I)alamin adenosyltransferase: Mesop_1627; cob(I)alamin adenosyltransferase: Mesop_3807.
* Cobinamide => Adenosyl cobinamide. ATP + Cobinamide <=> Triphosphate + Adenosyl cobinamide (R07268, EC 2.5.1.17). Catalysed by cob(I)alamin adenosyltransferase: Mesop_1627; cob(I)alamin adenosyltransferase: Mesop_3807.

Modules complete in this genome
* Cobalamin biosynthesis, aerobic, uroporphyrinogen III => precorrin 2 => cobyrinate a,c-diamide (M00925)
